Pathway: Biosynthesis of unsaturated fatty acids - Cordyceps militaris
KEGG pathway cmt01040
Organism: Cordyceps militaris (Eukaryotes > Fungi > Ascomycetes > Sordariomycetes)
Genes are placed on KEGG's reference pathway by orthology. The organism may not use every step.
Class: Metabolism > Lipid metabolism

beta-Oxidation, peroxisome, VLCFA (module M00861, partly present)
1. (6Z,9Z,12Z,15Z,18Z,21Z)-Tetracosahexaenoyl-CoA => (2E,6Z,9Z,12Z,15Z,18Z,21Z)-Tetracosaheptaenoyl-CoA. (6Z,9Z,12Z,15Z,18Z,21Z)-Tetracosahexaenoyl-CoA + Oxygen <=> (2E,6Z,9Z,12Z,15Z,18Z,21Z)-Tetracosaheptaenoyl-CoA + Hydrogen peroxide (R07934, EC 1.3.3.6). Catalysed by acyl-CoA oxidase: CCM_00678.
2. (2E,6Z,9Z,12Z,15Z,18Z,21Z)-Tetracosaheptaenoyl-CoA => (3R,6Z,9Z,12Z,15Z,18Z,21Z)-3-Hydroxytetracosahexaenoyl-CoA. Reaction R07935. No gene is listed for this step.
3. (3R,6Z,9Z,12Z,15Z,18Z,21Z)-3-Hydroxytetracosahexaenoyl-CoA => (6Z,9Z,12Z,15Z,18Z,21Z)-3-Oxotetracosahexaenoyl-CoA. Reaction R07936. No gene is listed for this step.
4. (6Z,9Z,12Z,15Z,18Z,21Z)-3-Oxotetracosahexaenoyl-CoA => (4Z,7Z,10Z,13Z,16Z,19Z)-Docosahexaenoyl-CoA. (4Z,7Z,10Z,13Z,16Z,19Z)-Docosahexaenoyl-CoA + Acetyl-CoA <=> CoA + (6Z,9Z,12Z,15Z,18Z,21Z)-3-Oxotetracosahexaenoyl-CoA (R07937, EC 2.3.1.16, 2.3.1.176). Catalysed by acetyl-CoA acyltransferase 1: CCM_01627; sterol carrier protein 2: CCM_07334, CCM_02487.
5. New starting compound: (6Z,9Z,12Z,15Z,18Z)-Tetracosapentaenoyl-CoA => (2E,6Z,9Z,12Z,15Z,18Z)-Tetracosahexaenoyl-CoA. (6Z,9Z,12Z,15Z,18Z)-Tetracosapentaenoyl-CoA + Oxygen <=> (2E,6Z,9Z,12Z,15Z,18Z)-Tetracosahexaenoyl-CoA + Hydrogen peroxide (R07950, EC 1.3.3.6). Catalysed by acyl-CoA oxidase: CCM_00678.
6. (2E,6Z,9Z,12Z,15Z,18Z)-Tetracosahexaenoyl-CoA => (3R,6Z,9Z,12Z,15Z,18Z)-3-Hydroxytetracosapentaenoyl-CoA. Reaction R07951. No gene is listed for this step.
7. (3R,6Z,9Z,12Z,15Z,18Z)-3-Hydroxytetracosapentaenoyl-CoA => (6Z,9Z,12Z,15Z,18Z)-3-Oxotetracosapentaenoyl-CoA. Reaction R07952. No gene is listed for this step.
8. (6Z,9Z,12Z,15Z,18Z)-3-Oxotetracosapentaenoyl-CoA => (4Z,7Z,10Z,13Z,16Z)-Docosapentaenoyl-CoA. (4Z,7Z,10Z,13Z,16Z)-Docosapentaenoyl-CoA + Acetyl-CoA <=> CoA + (6Z,9Z,12Z,15Z,18Z)-3-Oxotetracosapentaenoyl-CoA (R07953, EC 2.3.1.16, 2.3.1.176). Catalysed by acetyl-CoA acyltransferase 1: CCM_01627; sterol carrier protein 2: CCM_07334, CCM_02487.

Further reactions
Palmitoyl-CoA => 3-Oxostearoyl-CoA + CO2 + CoA. Malonyl-CoA + Palmitoyl-CoA <=> 3-Oxostearoyl-CoA + CoA + CO2 (R07758, EC 2.3.1.199). Catalysed by fatty acid elongase 3: CCM_03752.
3-Oxostearoyl-CoA + NADPH + H+ => NADP+ + 3-Hydroxyoctadecanoyl-CoA. 3-Oxostearoyl-CoA + NADPH + H+ <=> 3-Hydroxyoctadecanoyl-CoA + NADP+ (R07759, EC 1.1.1.330). Catalysed by 17beta-estradiol 17-dehydrogenase / very-long-chain 3-oxoacyl-CoA reductase: CCM_09322, CCM_04252.
3-Hydroxyoctadecanoyl-CoA => (2E)-Octadecenoyl-CoA. 3-Hydroxyoctadecanoyl-CoA <=> (2E)-Octadecenoyl-CoA + H2O (R07760, EC 4.2.1.134). Catalysed by very-long-chain (3R)-3-hydroxyacyl-CoA dehydratase: CCM_01449.
NADPH + H+ + (2E)-Octadecenoyl-CoA => Stearoyl-CoA. (2E)-Octadecenoyl-CoA + NADPH + H+ <=> Stearoyl-CoA + NADP+ (R07761, EC 1.3.1.93). Catalysed by very-long-chain enoyl-CoA reductase: CCM_05177.
Stearoyl-CoA => Oleoyl-CoA. Stearoyl-CoA + 2 Ferrocytochrome b5 + Oxygen + 2 H+ <=> Oleoyl-CoA + 2 Ferricytochrome b5 + 2 H2O (R02222, EC 1.14.19.1). Catalysed by stearoyl-CoA desaturase (Delta-9 desaturase): CCM_02537.
Links Oleoyl-CoA and Linoleoyl-CoA. Oleoyl-CoA + 2 Ferrocytochrome b5 + Oxygen + 2 H+ <=> Linoleoyl-CoA + 2 Ferricytochrome b5 + 2 H2O (R11043, EC 1.14.19.6). Catalysed by omega-6 fatty acid desaturase / acyl-lipid omega-6 desaturase (Delta-12 desaturase): CCM_06866.
Links Linoleoyl-CoA and (9Z,12Z,15Z)-Octadecatrienoyl-CoA. Linoleoyl-CoA + 2 Ferrocytochrome b5 + Oxygen + 2 H+ <=> (9Z,12Z,15Z)-Octadecatrienoyl-CoA + 2 Ferricytochrome b5 + 2 H2O (R12205, EC 1.14.19.-). Catalysed by bifunctional Delta-12/omega-3 fatty acid desaturase: CCM_09560.
Palmitoyl-CoA => Palmitoleoyl-CoA. Palmitoyl-CoA + 2 Ferrocytochrome b5 + Oxygen + 2 H+ <=> Palmitoleoyl-CoA + 2 Ferricytochrome b5 + 2 H2O (R12173, EC 1.14.19.1). Catalysed by stearoyl-CoA desaturase (Delta-9 desaturase): CCM_02537.

Modules complete in this genome
Fatty acid elongation in endoplasmic reticulum (M00415)
